Phosphatidylinositol phosphate biosynthesis in Mycolicibacterium insubricum

Class: Phospholipid metabolism. Proteins placed by automatic annotation (unreviewed entries).

Member. Genes: BST26_16890 (A0A1X0D2N1)
  a CDP-1,2-diacyl-sn-glycerol + 1D-myo-inositol 3-phosphate = a 1,2-diacyl-sn-glycero-3-phospho-(1D-myo-inositol-3-phosphate) + CMP + H(+) [RHEA:60504]
  1,2-di-(9Z-octadecenoyl)-sn-glycero-3-cytidine-5'-diphosphate + 1D-myo-inositol 3-phosphate = 1,2-di-(9Z-octadecenoyl)-sn-glycero-3-phospho-(1D-myo-inositol-3-phosphate) + CMP + H(+) [RHEA:61216]
